Adenosine Nucleotides Degradation (SMP0511090)

Organism: Prevotella copri
Category: Metabolite Pathway / Metabolic
Propagated by homology from SMP0002103

Description
The degradation of of adenosine nucleotides starts with AMP reacting with water through a nucleoside monophosphate phosphatase results in the release of phosphate and a adenosine. Adenosine reacts with water and hydrogen ion through an adenosine deaminase resulting in the release of ammonium and a inosine. Inosine reacts with phosphate through a inosine phosphorylase resulting in the release of an alpha-D-ribose-1-phosphate and an hypoxanthine. Hypoxanthine reacts with a water molecule and a NAD molecule through an hypoxanthine hydroxylase resulting in the release of an hydrogen ion, an NADH and a xanthine. Xanthine in turn is degraded by reacting with a water molecule and a NAD through xanthine NAD oxidoreductase resulting in the release of NADH, a hydrogen ion and urate.

Compounds and other labels in the diagram
Adenosine; Adenosine monophosphate; Ammonium; Hydrogen Ion; Hypoxanthine; Inosine; NAD; NADH; NAD  H+; Phosphate; Ribose 1-phosphate; Uric acid; Water; Xanthine